Organism: Pseudohalioglobus sediminis. Proteins placed by automatic annotation (unreviewed entries).

Sub-pathway: L-glutamate 5-semialdehyde from L-glutamate
Step 1 of 2: glutamate 5-kinase (EC 2.7.2.11). Genes: proB (F0M18_18425, A0A5B0WPS7)
  L-glutamate + ATP = L-glutamyl 5-phosphate + ADP [RHEA:14877]
Step 2 of 2: glutamate-5-semialdehyde dehydrogenase (EC 1.2.1.41). Genes: proA (F0M18_18765, A0A5B0WQR3)
  L-glutamate 5-semialdehyde + phosphate + NADP(+) = L-glutamyl 5-phosphate + NADPH + H(+) [RHEA:19541]

Sub-pathway: L-proline from L-glutamate 5-semialdehyde
Step 1 of 1: pyrroline-5-carboxylate reductase (EC 1.5.1.2). Genes: proC (F0M18_11475, A0A5B0WX14)
  L-proline + NADP(+) = (S)-1-pyrroline-5-carboxylate + NADPH + 2 H(+) [RHEA:14109]
  L-proline + NAD(+) = (S)-1-pyrroline-5-carboxylate + NADH + 2 H(+) [RHEA:14105]

Pathway: L-proline biosynthesis (amino-acid biosynthesis) in Pseudohalioglobus sediminis.
